Organism: Oryza rufipogon
Source: OrufipogonCyc enzyme list, placed on PMN pathways by enzyme name (computationally predicted pathway/genome database)

Steps:
1. thiosulfate + hydrogen cyanide => 2 H+ + sulfite + thiocyanate (EC 2.8.1.1; location: periplasm (sensu Gram-negative Bacteria), cytosol)
   enzyme: thiosulfate sulfurtransferase, encoded by ORUFI04G06100, ORUFI06G29830, ORUFI12G11320, ORUFI12G20490, ORUFI02G04530, ORUFI02G05220

Genes (6): ORUFI04G06100, ORUFI06G29830, ORUFI12G11320, ORUFI12G20490, ORUFI02G04530, ORUFI02G05220

This is the pathway thiosulfate disproportionation IV (rhodanese)

Identifier: PWY-5350
Pathway class: Thiosulfate Disproportionation
Evidence in the reference record: experimental

Summary (from the reference record of this pathway):
Cyanide may be produced in plants during a number of biochemical processes including cyanogenic glucoside degradation and ethylene biosynthesis I (plants) (rev in ). Cyanide is quite toxic and plants need mechanisms to protect themselves from this compound. β-cyanoalanine synthases appear to play a primary role in cyanide detoxification in plants (shown in the cyanide degradation pathway), however, other mechansims, such as the thiosulfanate disproportionation depicted in this pathway, may also be part of the cyanide detoxification process. Although the majority of cyanide may be actively metabolised by plants, cyanide may also contribute to the regulation of several plant processes such as ethylene biosynthesis, nitrate assimiliation, and seed germination. Arabidopsis plants have been shown to have thiosulfate sulfurtransferase activity that increases during the 5th and 6th week of the plant growth period [PMID 17408957]. Several sulfurtransferase enzymes have been shown to accept thiosulfate as a substrate in vitro, including ST1 (3-mercaptopyruvate sulfurtransferase), ST2 (3-mercaptopyruvate sulfurtransferase), and ST16 (sulfurtransferase), however, based on their low activity with this substrate, these are not good candidates for participating in this pathway in vivo [PMID 12482606, 10951223]. However, STR18 shows a high degree of activity in vitro [PMID 12482606] and its expression levels are only detectable in 5 and 6 week-old plants, closely matching the rise in thiosulfate sulfurtransferase activity observed in mature plants [PMID 17408957].
